Organism: Oryza alta
Source: MapMan bin assignment (PLAZA 5.0)

Genes assigned to this bin (16):
GWHGAZTO000688, GWHGAZTO004174, GWHGAZTO004175, GWHGAZTO008501, GWHGAZTO015868, GWHGAZTO022317, GWHGAZTO040596, GWHGAZTO045609, GWHGAZTO046902, GWHGAZTO050048, GWHGAZTO053892, GWHGAZTO056512, GWHGAZTO060833, GWHGAZTO067685, GWHGAZTO093773, GWHGAZTO096687

MapMan bin: Chromatin organisation > post-translational histone modification > histone lysine methylation > class-III histone methyltransferase (Trithorax)
Identifier: 12.3.3.4
Parent bin: Chromatin organisation > post-translational histone modification > histone lysine methylation
